Protein glycosylation in Aspergillus ruber CBS 135680

Class: Protein modification. Proteins placed by automatic annotation (unreviewed entries).

Member: UDP-N-acetylglucosamine--dolichyl-phosphate N-acetylglucosaminephosphotransferase (EC 2.7.8.15). Genes: EURHEDRAFT_450670 (A0A017SMW2)
  a di-trans,poly-cis-dolichyl phosphate + UDP-N-acetyl-alpha-D-glucosamine = an N-acetyl-alpha-D-glucosaminyl-diphospho-di-trans,poly-cis-dolichol + UMP [RHEA:13289]
Member: dolichyldiphosphatase (EC 3.6.1.43). Genes: EURHEDRAFT_401158 (A0A017SIB9)
  a di-trans,poly-cis-dolichyl diphosphate + H2O = a di-trans,poly-cis-dolichyl phosphate + phosphate + H(+) [RHEA:14385]
Member: dolichyl-phosphate-mannose--protein mannosyltransferase (EC 2.4.1.109). Genes: EURHEDRAFT_514877 (A0A017SG44)
  a di-trans,poly-cis-dolichyl beta-D-mannosyl phosphate + L-seryl-[protein] = 3-O-(alpha-D-mannosyl)-L-seryl-[protein] + a di-trans,poly-cis-dolichyl phosphate + H(+) [RHEA:17377]
  a di-trans,poly-cis-dolichyl beta-D-mannosyl phosphate + L-threonyl-[protein] = 3-O-(alpha-D-mannosyl)-L-threonyl-[protein] + a di-trans,poly-cis-dolichyl phosphate + H(+) [RHEA:53396]
Member: dolichyl-phosphate beta-D-mannosyltransferase (EC 2.4.1.83). Genes: EURHEDRAFT_403110 (A0A017SCS5)
  a di-trans,poly-cis-dolichyl phosphate + GDP-alpha-D-mannose = a di-trans,poly-cis-dolichyl beta-D-mannosyl phosphate + GDP [RHEA:21184]
Member: dolichyl-diphosphooligosaccharide--protein glycotransferase (EC 2.4.99.18). Genes: EURHEDRAFT_454477 (A0A017SG77)
  a di-trans,poly-cis-dolichyl diphosphooligosaccharide + L-asparaginyl-[protein] = N(4)-(oligosaccharide-(1->4)-N-acetyl-beta-D-glucosaminyl-(1->4)-N-acetyl-beta-D-glucosaminyl)-L-asparaginyl-[protein] + a di-trans,poly-cis-dolichyl diphosphate + H(+) [RHEA:22980]
Member: GDP-Man:Man1GlcNAc2-PP-dolichol alpha-1,3-mannosyltransferase (EC 2.4.1.132); GDP-Man:Man2GlcNAc2-PP-dolichol alpha-1,6-mannosyltransferase (EC 2.4.1.257). Genes: EURHEDRAFT_414969 (A0A017S7S4)
  a beta-D-Man-(1->4)-beta-D-GlcNAc-(1->4)-alpha-D-GlcNAc-diphospho-di-trans,poly-cis-dolichol + GDP-alpha-D-mannose = an alpha-D-Man-(1->3)-beta-D-Man-(1->4)-beta-D-GlcNAc-(1->4)-alpha-D-GlcNAc-diphospho-di-trans,poly-cis-dolichol + GDP + H(+) [RHEA:29515]
  an alpha-D-Man-(1->3)-beta-D-Man-(1->4)-beta-D-GlcNAc-(1->4)-alpha-D-GlcNAc-diphospho-di-trans,poly-cis-dolichol + GDP-alpha-D-mannose = an alpha-D-Man-(1->3)-[alpha-D-Man-(1->6)]-beta-D-Man-(1->4)-beta-D-GlcNAc-(1->4)-alpha-D-GlcNAc-diphospho-di-trans,poly-cis-dolichol + GDP + H(+) [RHEA:29519]
Member: GDP-Man:Man3GlcNAc2-PP-dolichol alpha-1,2-mannosyltransferase (EC 2.4.1.131). Genes: EURHEDRAFT_398639 (A0A017SR47)
  an alpha-D-Man-(1->3)-[alpha-D-Man-(1->6)]-beta-D-Man-(1->4)-beta-D-GlcNAc-(1->4)-alpha-D-GlcNAc-diphospho-di-trans,poly-cis-dolichol + 2 GDP-alpha-D-mannose = an alpha-D-Man-(1->2)-alpha-D-Man-(1->2)-alpha-D-Man-(1->3)-[alpha-D-Man-(1->6)]-beta-D-Man-(1->4)-beta-D-GlcNAc-(1->4)-alpha-D-GlcNAc-diphospho-di-trans,poly-cis-dolichol + 2 GDP + 2 H(+) [RHEA:29523]
Member: dolichyl-P-Man:Man5GlcNAc2-PP-dolichol alpha-1,3-mannosyltransferase (EC 2.4.1.258). Genes: EURHEDRAFT_458603 (A0A017SCY1)
  an alpha-D-Man-(1->2)-alpha-D-Man-(1->2)-alpha-D-Man-(1->3)-[alpha-D-Man-(1->6)]-beta-D-Man-(1->4)-beta-D-GlcNAc-(1->4)-alpha-D-GlcNAc-diphospho-di-trans,poly-cis-dolichol + a di-trans,poly-cis-dolichyl beta-D-mannosyl phosphate = an alpha-D-Man-(1->2)-alpha-D-Man-(1->2)-alpha-D-Man-(1->3)-[alpha-D-Man-(1->3)-alpha-D-Man-(1->6)]-beta-D-Man-(1->4)-beta-D-GlcNAc-(1->4)-alpha-D-GlcNAc-diphospho-di-trans,poly-cis-dolichol + a di-trans,poly-cis-dolichyl phosphate + H(+) [RHEA:29527]
Member: dolichyl-P-Man:Man7GlcNAc2-PP-dolichol alpha-1,6-mannosyltransferase (EC 2.4.1.260). Genes: EURHEDRAFT_461708 (A0A017S6W2)
  an alpha-D-Man-(1->2)-alpha-D-Man-(1->2)-alpha-D-Man-(1->3)-[alpha-D-Man-(1->2)-alpha-D-Man-(1->3)-alpha-D-Man-(1->6)]-beta-D-Man-(1->4)-beta-D-GlcNAc-(1->4)-alpha-D-GlcNAc-diphospho-di-trans,poly-cis-dolichol + a di-trans,poly-cis-dolichyl beta-D-mannosyl phosphate = an alpha-D-Man-(1->2)-alpha-D-Man-(1->2)-alpha-D-Man-(1->3)-[alpha-D-Man-(1->2)-alpha-D-Man-(1->3)-[alpha-D-Man-(1->6)]-alpha-D-Man-(1->6)]-beta-D-Man-(1->4)-beta-D-GlcNAc-(1->4)-alpha-D-GlcNAc-diphospho-di-trans,poly-cis-dolichol + a di-trans,poly-cis-dolichyl phosphate + H(+) [RHEA:29535]
Member: dolichyl-P-Glc:Glc2Man9GlcNAc2-PP-dolichol alpha-1,2-glucosyltransferase (EC 2.4.1.256). Genes: EURHEDRAFT_529082 (A0A017SKU1)
  an alpha-D-Glc-(1->3)-alpha-D-Glc-(1->3)-alpha-D-Man-(1->2)-alpha-D-Man-(1->2)-alpha-D-Man-(1->3)-[alpha-D-Man-(1->2)-alpha-D-Man-(1->3)-[alpha-D-Man-(1->2)-alpha-D-Man-(1->6)]-alpha-D-Man-(1->6)]-beta-D-Man-(1->4)-beta-D-GlcNAc-(1->4)-alpha-D-GlcNAc-diphospho-di-trans,poly-cis-dolichol + a di-trans,poly-cis-dolichyl beta-D-glucosyl phosphate = a alpha-D-Glc-(1->2)-alpha-D-Glc-(1->3)-alpha-D-Glc-(1->3)-alpha-D-Man-(1->2)-alpha-D-Man-(1->2)-alpha-D-Man-(1->3)-[alpha-D-Man-(1->2)-alpha-D-Man-(1->3)-[alpha-D-Man-(1->2)-alpha-D-Man-(1->6)]-alpha-D-Man-(1->6)]-beta-D-Man-(1->4)-beta-D-GlcNAc-(1->4)-alpha-D-GlcNAc-diphospho-di-trans,poly-cis-dolichol + a di-trans,poly-cis-dolichyl phosphate + H(+) [RHEA:29543]
Member: dolichyl-P-Glc:Glc1Man9GlcNAc2-PP-dolichol alpha-1,3-glucosyltransferase (EC 2.4.1.265). Genes: EURHEDRAFT_476012 (A0A017SIN8)
  an alpha-D-Glc-(1->3)-alpha-D-Man-(1->2)-alpha-D-Man-(1->2)-alpha-D-Man-(1->3)-[alpha-D-Man-(1->2)-alpha-D-Man-(1->3)-[alpha-D-Man-(1->2)-alpha-D-Man-(1->6)]-alpha-D-Man-(1->6)]-beta-D-Man-(1->4)-beta-D-GlcNAc-(1->4)-alpha-D-GlcNAc-diphospho-di-trans,poly-cis-dolichol + a di-trans,poly-cis-dolichyl beta-D-glucosyl phosphate = an alpha-D-Glc-(1->3)-alpha-D-Glc-(1->3)-alpha-D-Man-(1->2)-alpha-D-Man-(1->2)-alpha-D-Man-(1->3)-[alpha-D-Man-(1->2)-alpha-D-Man-(1->3)-[alpha-D-Man-(1->2)-alpha-D-Man-(1->6)]-alpha-D-Man-(1->6)]-beta-D-Man-(1->4)-beta-D-GlcNAc-(1->4)-alpha-D-GlcNAc-diphospho-di-trans,poly-cis-dolichol + a di-trans,poly-cis-dolichyl phosphate + H(+) [RHEA:31307]
Member: ditrans,polycis-polyprenyl diphosphate synthase [(2E,6E)-farnesyl diphosphate specific] (EC 2.5.1.87). Genes: EURHEDRAFT_459084 (A0A017SAY8)
  n isopentenyl diphosphate + (2E,6E)-farnesyl diphosphate = a di-trans,poly-cis-polyprenyl diphosphate + n diphosphate [RHEA:53008]
Member: dolichyl-phosphate-mannose--protein mannosyltransferase (EC 2.4.1.109). Genes: EURHEDRAFT_554422 (A0A017SIR1), EURHEDRAFT_446154 (A0A017STG3)
  a di-trans,poly-cis-dolichyl beta-D-mannosyl phosphate + L-threonyl-[protein] = 3-O-(alpha-D-mannosyl)-L-threonyl-[protein] + a di-trans,poly-cis-dolichyl phosphate + H(+) [RHEA:53396]
  a di-trans,poly-cis-dolichyl beta-D-mannosyl phosphate + L-seryl-[protein] = 3-O-(alpha-D-mannosyl)-L-seryl-[protein] + a di-trans,poly-cis-dolichyl phosphate + H(+) [RHEA:17377]
Member: mannosyl-oligosaccharide 1,2-alpha-mannosidase (EC 3.2.1.113). Genes: EURHEDRAFT_520214 (A0A017SR37), EURHEDRAFT_511707 (A0A017SR85)
  N(4)-(alpha-D-Man-(1->2)-alpha-D-Man-(1->2)-alpha-D-Man-(1->3)-[alpha-D-Man-(1->3)-[alpha-D-Man-(1->2)-alpha-D-Man-(1->6)]-alpha-D-Man-(1->6)]-beta-D-Man-(1->4)-beta-D-GlcNAc-(1->4)-beta-D-GlcNAc)-L-asparaginyl-[protein] (N-glucan mannose isomer 8A1,2,3B1,3) + 3 H2O = N(4)-(alpha-D-Man-(1->3)-[alpha-D-Man-(1->3)-[alpha-D-Man-(1->6)]-alpha-D-Man-(1->6)]-beta-D-Man-(1->4)-beta-D-GlcNAc-(1->4)-beta-D-GlcNAc)-L-asparaginyl-[protein] (N-glucan mannose isomer 5A1,2) + 3 beta-D-mannose [RHEA:56028]
  N(4)-(alpha-D-Man-(1->2)-alpha-D-Man-(1->2)-alpha-D-Man-(1->3)-[alpha-D-Man-(1->2)-alpha-D-Man-(1->3)-[alpha-D-Man-(1->2)-alpha-D-Man-(1->6)]-alpha-D-Man-(1->6)]-beta-D-Man-(1->4)-beta-D-GlcNAc-(1->4)-beta-D-GlcNAc)-L-asparaginyl-[protein] (N-glucan mannose isomer 9A1,2,3B1,2,3) + 4 H2O = N(4)-(alpha-D-Man-(1->3)-[alpha-D-Man-(1->3)-[alpha-D-Man-(1->6)]-alpha-D-Man-(1->6)]-beta-D-Man-(1->4)-beta-D-GlcNAc-(1->4)-beta-D-GlcNAc)-L-asparaginyl-[protein] (N-glucan mannose isomer 5A1,2) + 4 beta-D-mannose [RHEA:56008]
Member: polyprenal reductase (EC 1.3.1.94). Genes: EURHEDRAFT_457695 (A0A017SBN2)
  a di-trans,poly-cis-dolichal + NADP(+) = a di-trans,poly-cis-polyprenal + NADPH + H(+) [RHEA:80727]
Other members. Genes: EURHEDRAFT_416764 (A0A017S292), EURHEDRAFT_188240 (A0A017S8X6), EURHEDRAFT_414015 (A0A017S9M2), EURHEDRAFT_413898 (A0A017SAC3), EURHEDRAFT_458092 (A0A017SAV5), EURHEDRAFT_413213 (A0A017SBU0), EURHEDRAFT_401716 (A0A017SGH8), EURHEDRAFT_400293 (A0A017SMF1), EURHEDRAFT_408745 (A0A017SQ48), EURHEDRAFT_374199 (A0A017SQQ1), EURHEDRAFT_407750 (A0A017SRZ4), EURHEDRAFT_407913 (A0A017SUB4)
